Glutamate biosynthesis V

Organism: Ananas comosus
Source: Plant Reactome R-ACO-1119420; GO: L-glutamate biosynthetic process (GO:0097054)

Inferred computationally, by protein orthology, from the curated rice pathway; names of forms and residue numbers follow that pathway's proteins.

Parent pathway: Amino acid biosynthesis

Steps:

Step 1. L-glutamine+2-oxaloglutarate+ 2 reduced ferredoxins->2 L-glutamate+2 oxidized ferredoxins
Reaction: 2 a reduced ferredoxin + L-Gln + 2OG → 2 L-Glu + 2 an oxidized ferredoxin
Compartment: plastid stroma
Catalyst: Aco019895.1.path1, glutamate synthase (ferredoxin) activity (EC 1.4.7.1)
Where:
  L-Gln = L-glutamine zwitterion
  2OG = 2-oxoglutarate(2-)
  L-Glu = L-glutamate(1-)
Follows, from another pathway: Formation of L-Gln from L-Glu in cytosol (in Glutamine biosynthesis I)

Members (1): Aco019895.1.path1